A KEGG organism pathway
Organism: Leptotrichia buccalis (Prokaryotes > Bacteria > Fusobacteriota > Leptotrichia)
Projected from a reference pathway through KEGG orthologs, so not all of it need apply to this organism.

Genes:
* Lebu_2044: DNA mismatch repair protein MutS [K03555]
* Lebu_2105: MutS2 family protein [K07456]
* Lebu_0138: DNA mismatch repair protein MutL [K03572]
* Lebu_1390: UvrD/REP helicase [K03657; EC 5.6.2.4]
* Lebu_1486: exodeoxyribonuclease VII, large subunit [K03601; EC 3.1.11.6]
* Lebu_0466: Exonuclease VII small subunit [K03602; EC 3.1.11.6]
* Lebu_1315: single-stranded-DNA-specific exonuclease RecJ [K07462; EC 3.1.-.-]
* Lebu_0382: single-stranded-DNA-specific exonuclease RecJ [K07462; EC 3.1.-.-]
* Lebu_0211: single-strand binding protein [K03111]
* Lebu_0463: DNA polymerase III, alpha subunit [K02337; EC 2.7.7.7]
* Lebu_0497: DNA polymerase III, alpha subunit [K03763; EC 2.7.7.7]
* Lebu_1267: DNA polymerase III, beta subunit [K02338; EC 2.7.7.7]
* Lebu_2053: DNA polymerase III, subunits gamma and tau [K02343; EC 2.7.7.7]
* Lebu_1817: DNA polymerase III delta [K02340; EC 2.7.7.7]
* Lebu_2064: ATPase and helicase subunits involved in DNA replication [K02341; EC 2.7.7.7]
* Lebu_1206: Exonuclease RNase T and DNA polymerase III [K02342; EC 2.7.7.7]
* Lebu_1168: DNA ligase, NAD-dependent [K01972; EC 6.5.1.2]
* Lebu_2246: DNA adenine methylase [K06223; EC 2.1.1.72]

This pathway is Mismatch repair - Leptotrichia buccalis.
KEGG pathway lba03430
Class: Genetic Information Processing > Replication and repair
